# Carbohydrate metabolism > nucleotide sugar biosynthesis > UDP-D-xylose biosynthesis > UDP-D-glucuronic acid decarboxylase

Organism: Carpinus fangiana
Source: MapMan bin assignment (PLAZA 5.0)

Genes assigned to this bin (5):
Cfa011470 Cfa017450 Cfa015399 Cfa005913 Cfa001499

Identifier: 3.13.5.1
Parent bin: Carbohydrate metabolism > nucleotide sugar biosynthesis > UDP-D-xylose biosynthesis
